N(7)-methylguanine-tRNA biosynthesis in Thiothrix nivea DSM 5205

Class: tRNA modification. Proteins placed by automatic annotation (unreviewed entries).

Member: tRNA (guanine(46)-N(7))-methyltransferase (EC 2.1.1.33). Genes: trmB (Thini_2342, A0A656HHD2)
  guanosine(46) in tRNA + S-adenosyl-L-methionine = N(7)-methylguanosine(46) in tRNA + S-adenosyl-L-homocysteine [RHEA:42708]
